Selenocompound metabolism in unclassified Muribaculaceae (metagenomic species pangenome msp_0786)
Subsystem of Gut microbiome atlas model msp_0786, a genome-scale metabolic model of unclassified Muribaculaceae (metagenomic species pangenome msp_0786). It holds 3 reactions.
The model file names no subsystems; reactions are grouped by the subsystem or pathway that their identifiers have in BiGG, VMH, KEGG or MetaCyc, so a group may be only a fragment of its pathway.

- ATP + Selenate <-> PPi + Adenylylselenate in the cytosol. ATP:sulfate adenylyltransferase (EC 2.7.7.4), no gene assigned.
- H2O + Selenocystathionine -> NH3 + Pyruvate + Selenohomocysteine in the cytosol. Selenocystathionine L-homocysteine-lyase (deaminating) (EC 4.4.1.8), no gene assigned.
- 3 NADPH + 3 H+ + Selenite -> 3 H2O + 3 NADP + Selenide in the cytosol. Hydrogen selenide:NADP+ oxidoreductase (EC 1.8.1.-), no gene assigned.